Organism: Cucumis sativus
Source: MapMan bin assignment (MapMan store resource 536)

Genes assigned to this bin (1):
- csav3_1g041320

MapMan bin: Photosynthesis > calvin cycle > ribulose-1,5-bisphosphat carboxylase/oxygenase (RuBisCo) activity > RuBisCo assembly > auxiliary co-chaperone (CPN20)
Identifier: 1.2.1.2.2
Parent bin: Photosynthesis > calvin cycle > ribulose-1,5-bisphosphat carboxylase/oxygenase (RuBisCo) activity > RuBisCo assembly
